Pathway: RNA polymerase - Ailuropoda melanoleuca (giant panda)
KEGG pathway aml03020
Organism: Ailuropoda melanoleuca (giant panda) (Eukaryotes > Animals > Mammals > Carnivora)
The steps and any description are KEGG's general ones. This genome's genes are matched to them by orthology.
Class: Genetic Information Processing > Transcription

[Genes]
POLR2B (100483838): polymerase (RNA) II (DNA directed) polypeptide B, 140kDa [K03010; EC 2.7.7.6]
POLR2A (100466109): polymerase (RNA) II (DNA directed) polypeptide A, 220kDa [K03006; EC 2.7.7.6]
POLR2C (100471486): DNA-directed RNA polymerase II subunit RPB3-like [K03011]
POLR2J (100481699): DNA-directed RNA polymerase II subunit RPB11-like [K03008]
POLR2D (100474413): DNA-directed RNA polymerase II subunit RPB4-like [K03012]
POLR2G (100482703): DNA-directed RNA polymerase II subunit RPB7-like [K03015]
POLR2I (100476564): DNA-directed RNA polymerase II subunit RPB9-like [K03017]
POLR2E (100476981): DNA-directed RNA polymerases I [K03013]
POLR2F (100472081): DNA-directed RNA polymerases I [K03014]
POLR2H (100470168): DNA-directed RNA polymerases I [K03016]
POLR2K (100480977): DNA-directed RNA polymerases I [K03009]
POLR3B (100479767): polymerase (RNA) III (DNA directed) polypeptide B [K03021; EC 2.7.7.6]
POLR3A (100473010): polymerase (RNA) III (DNA directed) polypeptide A, 155kDa [K03018; EC 2.7.7.6]
POLR1D (100471798): uncharacterized LOC100471798 [K03020]
POLR1C (100473855): polymerase (RNA) I polypeptide C, 30kDa [K03027]
POLR3C (100482949): DNA-directed RNA polymerase III subunit RPC3-like [K03023]
POLR3D (100472837): DNA-directed RNA polymerase III subunit RPC4-like [K03026]
POLR3E (100482457): polymerase (RNA) III (DNA directed) polypeptide E (80kD) [K14721]
POLR3K (100470516): DNA-directed RNA polymerase III subunit RPC10-like [K03019]
POLR3H (100479528): DNA-directed RNA polymerase III subunit RPC8-like [K03022]
POLR3G (100463884): DNA-directed RNA polymerase III subunit RPC7-like [K03024]
POLR3GL (100463755): DNA-directed RNA polymerase III subunit RPC7-like [K03024]
POLR3F (100471042): DNA-directed RNA polymerase III subunit RPC6-like [K03025]
POLR1B (100482282): polymerase (RNA) I polypeptide B, 128kDa [K03002; EC 2.7.7.6]
POLR1A (100470047): polymerase (RNA) I polypeptide A, 194kDa [K02999; EC 2.7.7.6]
POLR1H (100481546): DNA-directed RNA polymerase I subunit RPA12-like [K03000]
POLR1E (100475398): polymerase (RNA) I polypeptide E, 53kDa [K03005]
POLR1F (100470923): DNA-directed RNA polymerase I subunit RPA43-like [K03004]
